L-methionine biosynthesis via salvage pathway in Aeromicrobium marinum DSM 15272

Class: Amino-acid biosynthesis. Proteins placed by automatic annotation (unreviewed entries).

Sub-pathway: S-methyl-5-thio-alpha-D-ribose 1-phosphate from S-methyl-5'-thioadenosine (phosphorylase route)
Step 1 of 1: S-methyl-5'-thioadenosine phosphorylase (EC 2.4.2.28). Genes: mtnP (HMPREF0063_11623, E2SC64)
  S-methyl-5'-thioadenosine + phosphate = 5-(methylsulfanyl)-alpha-D-ribose 1-phosphate + adenine [RHEA:11852]
